Organism: Beta vulgaris
Source: MapMan bin assignment (PLAZA 5.0)

Genes assigned to this bin (1):
- EL10As1g23134

MapMan bin: Protein homeostasis > protein quality control > cytosolic  Hsp70 chaperone system > nucleotide exchange factor (FES1)
Identifier: 19.1.5.3
Parent bin: Protein homeostasis > protein quality control > cytosolic  Hsp70 chaperone system
